# O-Antigen repeat unit biosynthesis - Cellulomonas flavigena
KEGG pathway cfl00542
Organism: Cellulomonas flavigena (Prokaryotes > Bacteria > Actinomycetota > Cellulomonas)
The steps and any description are KEGG's general ones. This genome's genes are matched to them by orthology.
Class: Metabolism > Glycan biosynthesis and metabolism

[Genes]
* Cfla_1064: Glycosyl transferase, family 4, conserved region [K02851; EC 2.7.8.33, 2.7.8.35]
